# RNA processing > organelle machinery > pre-mRNA splicing > plastidial RNA splicing > group-II intron splicing > splicing factor (WSL4)

Organism: Olea europaea
Source: MapMan bin assignment (PLAZA 5.0)

Genes assigned to this bin (2):
- Oeu012210.1
- Oeu020282.1

Identifier: 16.11.4.1.1.11
Parent bin: RNA processing > organelle machinery > pre-mRNA splicing > plastidial RNA splicing > group-II intron splicing
